Organism: Elaeis guineensis
Source: MapMan bin assignment (PLAZA 5.0)

Genes assigned to this bin (1):
- p5.00_sc00009_p0224

MapMan bin: Lipid metabolism > lipid degradation > fatty acid degradation > peroxisomal long-chain acyl-CoA synthetase (LACS6/7)
Identifier: 5.7.3.1
Parent bin: Lipid metabolism > lipid degradation > fatty acid degradation
